Organism: Hydrocarboniphaga daqingensis. Proteins placed by automatic annotation (unreviewed entries).

Sub-pathway: acetoacetate and fumarate from L-phenylalanine
Step 1 of 6: phenylalanine 4-monooxygenase (EC 1.14.16.1). Genes: SAMN04488068_1526 (A0A1M5MXN5)
  (6R)-L-erythro-5,6,7,8-tetrahydrobiopterin + L-phenylalanine + O2 = (4aS,6R)-4a-hydroxy-L-erythro-5,6,7,8-tetrahydrobiopterin + L-tyrosine [RHEA:20273]

Pathway: L-phenylalanine degradation (amino-acid degradation) in Hydrocarboniphaga daqingensis.
